Biotin biosynthesis in Aquimarina AD10

Genome GCF_003443715.1 (Bacteroidota); 7 of 8 orthologous groups present.

- UbiE, Ubiquinone/menaquinone biosynthesis C-methylase UbiE/MenG (COG2226): D1816_RS10805 (WP_066313521.1, 255 aa), D1816_RS10970 (WP_066313611.1, 242 aa), D1816_RS12180 (WP_118503174.1, 234 aa), D1816_RS19525 (WP_118505100.1, 261 aa), D1816_RS19930 (WP_066313262.1, 322 aa), D1816_RS20145 (WP_118505256.1, 272 aa), D1816_RS21955 (WP_118505717.1, 293 aa)
- CypX, Cytochrome P450 (COG2124; EC 1.14.14.46): D1816_RS09135 (WP_118502385.1, 385 aa), D1816_RS12900 (WP_118503335.1, 442 aa)
  a C2-C8-saturated long-chain fatty acyl-[ACP] + 2 reduced [flavodoxin] + 3 O2 = 6-carboxyhexanoyl-[ACP] + a fatty aldehyde + 2 oxidized [flavodoxin] + 3 H2O + 3 H(+)
- BioF, 7-keto-8-aminopelargonate synthetase (COG0156; EC 2.3.1.47): D1816_RS03010 (WP_118501135.1, 419 aa), D1816_RS11720 (WP_066316793.1, 395 aa), D1816_RS17850 (WP_118504606.1, 384 aa)
  6-carboxyhexanoyl-[ACP] + L-alanine + H(+) = (8S)-8-amino-7-oxononanoate + holo-[ACP] + CO2
- BioA, Adenosylmethionine-8-amino-7-oxononanoate aminotransferase (COG0161; EC 2.6.1.62): D1816_RS17865 (WP_118504612.1, 421 aa)
  (8S)-8-amino-7-oxononanoate + S-adenosyl-L-methionine = S-adenosyl-4-methylsulfanyl-2-oxobutanoate + (7R,8S)-7,8-diammoniononanoate
- BioD, Dethiobiotin synthetase (COG0132; EC 6.3.3.3): D1816_RS17855 (WP_118504608.1, 213 aa)
  (7R,8S)-7,8-diammoniononanoate + CO2 + ATP = (4R,5S)-dethiobiotin + ADP + phosphate + 3 H(+)
- BioB, Biotin synthase (COG0502; EC 2.8.1.6): D1816_RS17885 (WP_118504618.1, 367 aa)
  (4R,5S)-dethiobiotin + (sulfur carrier)-SH + 2 reduced [2Fe-2S]-[ferredoxin] + 2 S-adenosyl-L-methionine = (sulfur carrier)-H + biotin + 2 5'-deoxyadenosine + 2 L-methionine + 2 oxidized [2Fe-2S]-[ferredoxin]
- BirA2, Biotin-protein ligase (COG0340; EC 6.3.4.15): D1816_RS23315 (WP_118505907.1, 243 aa)
  biotin + L-lysyl-[protein] + ATP = N(6)-biotinyl-L-lysyl-[protein] + AMP + diphosphate + H(+)
Not found in this genome: BioW (COG1424)
